Organism: Leminorella richardii. Proteins placed by automatic annotation (unreviewed entries).

Sub-pathway: 2-amino-4-hydroxy-6-hydroxymethyl-7,8-dihydropteridine diphosphate from 7,8-dihydroneopterin triphosphate
Step 3 of 4: dihydroneopterin aldolase (EC 4.1.2.25); 7,8-dihydroneopterin epimerase (EC 5.1.99.8). Genes: folB (NCTC12151_02792, A0A2X4UVS6)
  7,8-dihydroneopterin = 6-hydroxymethyl-7,8-dihydropterin + glycolaldehyde [RHEA:10540]
  7,8-dihydroneopterin = 7,8-dihydromonapterin [RHEA:45328]

Sub-pathway: 7,8-dihydrofolate from 2-amino-4-hydroxy-6-hydroxymethyl-7,8-dihydropteridine diphosphate and 4-aminobenzoate
Step 1 of 2: dihydropteroate synthase (EC 2.5.1.15). Genes: folP (NCTC12151_03054, A0A2X4V5F7)
  (7,8-dihydropterin-6-yl)methyl diphosphate + 4-aminobenzoate = 7,8-dihydropteroate + diphosphate [RHEA:19949]
Step 2 of 2: tetrahydrofolate synthase (EC 6.3.2.17); dihydrofolate synthase (EC 6.3.2.12). Genes: folC (NCTC12151_02323, A0A2X4V4Q9)
  (6S)-5,6,7,8-tetrahydrofolyl-(gamma-L-Glu)(n) + L-glutamate + ATP = (6S)-5,6,7,8-tetrahydrofolyl-(gamma-L-Glu)(n+1) + ADP + phosphate + H(+) [RHEA:10580]
  7,8-dihydropteroate + L-glutamate + ATP = 7,8-dihydrofolate + ADP + phosphate + H(+) [RHEA:23584]
  10-formyltetrahydrofolyl-(gamma-L-Glu)(n) + L-glutamate + ATP = 10-formyltetrahydrofolyl-(gamma-L-Glu)(n+1) + ADP + phosphate + H(+) [RHEA:51904]
  (6R)-5,10-methylenetetrahydrofolyl-(gamma-L-Glu)(n) + L-glutamate + ATP = (6R)-5,10-methylenetetrahydrofolyl-(gamma-L-Glu)(n+1) + ADP + phosphate + H(+) [RHEA:51912]

Sub-pathway: 5,6,7,8-tetrahydrofolate from 7,8-dihydrofolate
Step 1 of 1: dihydrofolate reductase (EC 1.5.1.3). Genes: folA (NCTC12151_02653, A0A2X4URX9)
  (6S)-5,6,7,8-tetrahydrofolate + NADP(+) = 7,8-dihydrofolate + NADPH + H(+) [RHEA:15009]

Not placed at a step:
Other members. Genes: folK (NCTC12151_00938, A0A2X4UV92)

Pathway: tetrahydrofolate biosynthesis (cofactor biosynthesis) in Leminorella richardii.
